Organism: Thermosinus carboxydivorans Nor1. Proteins placed by automatic annotation (unreviewed entries).

Sub-pathway: L-homocysteine from S-adenosyl-L-homocysteine
Step 1 of 1: adenosylhomocysteinase (EC 3.13.2.1). Genes: ahcY (TcarDRAFT_2619, A1HM83)
  S-adenosyl-L-homocysteine + H2O = L-homocysteine + adenosine [RHEA:21708]

Pathway: L-homocysteine biosynthesis (amino-acid biosynthesis) in Thermosinus carboxydivorans Nor1.
